# Predicted complex HJURP-NOL8-WDR89
Organism: Homo sapiens
Complex Portal accession: CPX-12489

Components:
- NOL8 (Nucleolar protein 8, UniProt Q76FK4)
- HJURP (Holliday junction recognition protein, UniProt Q8NCD3)
- WDR89 (WD repeat-containing protein 89, UniProt Q96FK6)

hu.MAP: huMAP3_10427.1
Evidence: machine learning method evidence used in automatic assertion (ECO:0008004)